Organism: Cenchrus purpureus
Source: MapMan bin assignment (PLAZA 5.0)

Genes assigned to this bin (1):
- GWHGAORA065406

MapMan bin: Chromatin organisation > post-translational histone modification > histone lysine methylation > class-I histone methyltransferase activities > PRC2 histone methylation complex > associated protein factors > histone H3 demethylase (ICU11/CP)
Identifier: 12.3.3.2.1.2.7
Parent bin: Chromatin organisation > post-translational histone modification > histone lysine methylation > class-I histone methyltransferase activities > PRC2 histone methylation complex > associated protein factors
